Glycolate biosynthesis in Cardiobacterium hominis ATCC 15826

Class: Organic acid metabolism. Proteins placed by automatic annotation (unreviewed entries).

Sub-pathway: glycolate from 2-phosphoglycolate
Step 1 of 1: phosphoglycolate phosphatase (EC 3.1.3.18). Genes: gph (HMPREF0198_0516, C8N7N9)
  2-phosphoglycolate + H2O = glycolate + phosphate [RHEA:14369]
